Selenocysteinyl-tRNA(Sec) biosynthesis in Gordonibacter massiliensis (ex Traore et al. 2017)

Class: Aminoacyl-tRNA biosynthesis. Proteins placed by automatic annotation (unreviewed entries).

Sub-pathway: L-seryl-tRNA(Sec) from L-serine and tRNA(Sec)
Step 1 of 1: serine--tRNA ligase (EC 6.1.1.11). Genes: serS (H7313_01740, A0A842JDV8)
  tRNA(Sec) + L-serine + ATP = L-seryl-tRNA(Sec) + AMP + diphosphate + H(+) [RHEA:42580]
  tRNA(Ser) + L-serine + ATP = L-seryl-tRNA(Ser) + AMP + diphosphate + H(+) [RHEA:12292]

Sub-pathway: selenocysteinyl-tRNA(Sec) from L-seryl-tRNA(Sec) (bacterial route)
Step 1 of 1: L-seryl-tRNA(Sec) selenium transferase (EC 2.9.1.1). Genes: selA (H7313_08005, A0A842JJ86)
  L-seryl-tRNA(Sec) + selenophosphate + H(+) = L-selenocysteinyl-tRNA(Sec) + phosphate [RHEA:22728]
